Lelliottia_amnigena_S47_bc47_testmultiplegenomes (TheMEMOLab/SalmonMicrobialGenomeAtlas_SMGA): Heme synthesis
Organism: Lelliottia amnigena
9 reactions and 10 genes.

1. Ferrochelatase, Cytosol (FCLTc)
   Fe2+ + Protoporphyrin => 2 proton + Protoheme  (cytosol)
   Genes: (Lelliottia_amnigena_S47_bc47__testmultiplegenomes.RAST.CDS.2148 or Lelliottia_amnigena_S47_bc47__testmultiplegenomes.RAST.CDS.2147) or Lelliottia_amnigena_S47_bc47__testmultiplegenomes.RAST.CDS.2769

2. Heme O synthase (HEMEOS), EC 2.5.1.-
   Farnesyl diphosphate + Water + Protoheme => Heme O + Diphosphate  (cytosol)
   Genes: Lelliottia_amnigena_S47_bc47__testmultiplegenomes.RAST.CDS.2853

3. glutamate-1-semialdehyde aminotransferase (G1SAT), EC 5.4.3.8
   L-Glutamate 1-semialdehyde <=> 5-Amino-4-oxopentanoate  (cytosol)
   Genes: Lelliottia_amnigena_S47_bc47__testmultiplegenomes.RAST.CDS.3038

4. Porphobilinogen Synthase (PPBNGS), EC 4.2.1.24
   2 5-Amino-4-oxopentanoate => 2 Water + proton + Porphobilinogen  (cytosol)
   Genes: Lelliottia_amnigena_S47_bc47__testmultiplegenomes.RAST.CDS.2920

5. Hydroxymethylbilane Synthase (HMBS), EC 2.5.1.61, 4.3.1.8
   Water + 4 Porphobilinogen => Hydroxymethylbilane + 4 Ammonium  (cytosol)
   Genes: Lelliottia_amnigena_S47_bc47__testmultiplegenomes.RAST.CDS.4099

6. Uroporphyrinogen-Iii Synthase (UPP3S), EC 4.2.1.75
   Hydroxymethylbilane => Water + Uroporphyrinogen III  (cytosol)
   Genes: Lelliottia_amnigena_S47_bc47__testmultiplegenomes.RAST.CDS.4098

7. Uroporphyrinogen Decarboxylase (Uroporphyrinogen Iii) (UPPDC1), EC 4.1.1.37
   4 proton + Uroporphyrinogen III => 4 Carbon dioxide + Coproporphyrinogen III  (cytosol)
   Genes: Lelliottia_amnigena_S47_bc47__testmultiplegenomes.RAST.CDS.3619

8. Coproporphyrinogen Oxidase (O2 Required) (CPPPGO), EC 1.3.3.3
   Coproporphyrinogen III + 2 proton + O2 => 2 Carbon dioxide + 2 Water + Protoporphyrinogen IX  (cytosol)
   Genes: Lelliottia_amnigena_S47_bc47__testmultiplegenomes.RAST.CDS.208

9. uroporphyrinogen decarboxylase (uroporphyrinogen I) (UPPDC2b)
   UroporphyrinogenI + 4 proton => 4 Carbon dioxide + Coproporphyrinogen I  (cytosol)
   Genes: Lelliottia_amnigena_S47_bc47__testmultiplegenomes.RAST.CDS.3619